A KEGG organism pathway
Organism: Tetraodon nigroviridis (spotted green pufferfish) (Eukaryotes > Animals > Fishes > other Teleostei)
Derived from the reference map by orthology, which does not show that the pathway is active here.
Only part of this genome's gene assignments is listed here.

## Genes
  GSTEN00022641G001: unnamed protein product [K01551; EC 7.3.2.7, 7.3.-.-]
  GSTEN00003595G001: unnamed protein product [K03106; EC 3.6.5.4]
  GSTEN00024369G001: unnamed protein product [K03217]
  GSTEN00005664G001: unnamed protein product [K07342]
  GSTEN00015468G001: unnamed protein product [K07342]
  GSTEN00034040G001: unnamed protein product [K09481]
  GSTEN00034701G001: unnamed protein product [K09490; EC 5.6.1.10]
  GSTEN00030258G001: unnamed protein product [K09540]
  GSTEN00037231G001: unnamed protein product [K09647; EC 3.4.21.-]
  GSTEN00001785G001: unnamed protein product [K09648; EC 3.4.21.-]
  GSTEN00003907G001: unnamed protein product [K09648; EC 3.4.21.-]
  GSTEN00013644G001: unnamed protein product [K10956]
  GSTEN00027282G001: unnamed protein product [K10956]
  GSTEN00014772G001: unnamed protein product [K12272]
  GSTEN00016840G001: unnamed protein product [K12275]
  GSTEN00021474G001: unnamed protein product [K12275]
  GSTEN00021450G001: unnamed protein product [K13280; EC 3.4.21.89]
  GSTEN00004299G001: unnamed protein product [K16365]
  GSTEN00008733G001: unnamed protein product [K22384]
  GSTEN00008734G001: unnamed protein product [K22384]
  GSTEN00008219G001: unnamed protein product [K23387]

Name of this pathway: Protein export - Tetraodon nigroviridis (spotted green pufferfish)
KEGG pathway tng03060
Class: Genetic Information Processing > Folding, sorting and degradation
